Organism: Homo sapiens

Components:
- CYTH3 (Cytohesin-3, UniProt O43739)
- CYTIP (Cytohesin-interacting protein, UniProt O60759)
- CYTH1 (Cytohesin-1, UniProt Q15438)
- IPCEF1 (Interactor protein for cytohesin exchange factors 1, UniProt Q8WWN9)
- CNKSR1 (Connector enhancer of kinase suppressor of ras 1, UniProt Q969H4)
- CYTH2 (Cytohesin-2, UniProt Q99418)
- FRMD4A (FERM domain-containing protein 4A, UniProt Q9P2Q2)

hu.MAP: huMAP3_04004.1
Evidence: machine learning method evidence used in automatic assertion (ECO:0008004)

Complex: Predicted complex CNKSR1-CYTH1-CYTH2-CYTH3 and others
Complex Portal accession: CPX-22849